Protein homeostasis > ubiquitin-proteasome system > 26S proteasome > 19S regulatory particle > base subcomplex > regulatory component RPN1
Arabidopsis thaliana, MapMan bin assignment (MapMan store resource 532)

Identifier: 19.2.5.2.1.7
Parent bin: Protein homeostasis > ubiquitin-proteasome system > 26S proteasome > 19S regulatory particle > base subcomplex

Genes assigned to this bin (2):
- RPN1A (26S proteasome regulatory subunit S2 1A)
- RPN1B (26S proteasome regulatory subunit S2 1B)
